MapMan bin: Enzyme classification > EC_1 oxidoreductases > EC_1.4 oxidoreductase acting on CH-NH2 group of donor
Species: Arabidopsis thaliana
Database: MapMan bin assignment (PLAZA 5.0)
Identifier: 50.1.4
Parent bin: Enzyme classification > EC_1 oxidoreductases

Genes assigned to this bin (2):
- AT2G42490 (Copper amine oxidase family protein)
- PPOX
